Pathway: Viral life cycle - HIV-1 - Mycobacterium marinum M
KEGG pathway mmi03250
Organism: Mycobacterium marinum M (Prokaryotes > Bacteria > Actinomycetota > Mycobacterium)
Derived from the reference map by orthology, which does not show that the pathway is active here.
Class: Genetic Information Processing > Information processing in viruses

[Genes]
  ppiA (MMAR_0011): peptidyl-prolyl cis-trans isomerase A, PpiA [K03767; EC 5.2.1.8]
